Protoporphyrin-IX biosynthesis in Enterococcus ureilyticus

Class: Porphyrin-containing compound metabolism. Proteins placed by automatic annotation (unreviewed entries).

Sub-pathway: coproporphyrinogen-III from 5-aminolevulinate
Step 3 of 4: uroporphyrinogen-III synthase (EC 4.2.1.75). Genes: BCR24_10835 (A0A1E5HF09)
  hydroxymethylbilane = uroporphyrinogen III + H2O [RHEA:18965]
